Pathway: D-Amino acid metabolism - Streptomyces globosus
KEGG pathway sgz00470
Organism: Streptomyces globosus (Prokaryotes > Bacteria > Actinomycetota > Streptomyces)
Derived from the reference map by orthology, which does not show that the pathway is active here.
Class: Metabolism > Metabolism of other amino acids

Reactions:
  cis-4-Hydroxy-D-proline => 1-Pyrroline-4-hydroxy-2-carboxylate. cis-4-Hydroxy-D-proline + Acceptor <=> 1-Pyrroline-4-hydroxy-2-carboxylate + Reduced acceptor (R11428, EC 1.5.99.-). Catalysed by D-hydroxyproline dehydrogenase subunit beta: C0216_08465; D-hydroxyproline dehydrogenase subunit alpha: C0216_08475.
  1-Pyrroline-4-hydroxy-2-carboxylate => 2,5-Dioxopentanoate. 1-Pyrroline-4-hydroxy-2-carboxylate + H2O <=> 2,5-Dioxopentanoate + Ammonia (R02280, EC 3.5.4.22). Catalysed by 1-pyrroline-4-hydroxy-2-carboxylate deaminase: C0216_08480.
  D-Arginine => D-Ornithine. D-Arginine + H2O <=> D-Ornithine + Urea (R02458, EC 3.5.3.10). Catalysed by guanidinobutyrase / D-arginase: speB (C0216_26120).
  L-Alanine <=> D-Alanine (R00401, EC 5.1.1.1). Catalysed by alanine racemase: C0216_03120.
  D-Alanine => D-Alanyl-D-alanine. ATP + 2 D-Alanine <=> ADP + Orthophosphate + D-Alanyl-D-alanine (R01150, EC 6.3.2.4). Catalysed by D-alanine-D-alanine ligase: C0216_06580.
  D-Glutamine => D-Glutamate. D-Glutamine + H2O <=> D-Glutamate + Ammonia (R01579, EC 3.5.1.2). Catalysed by glutaminase: C0216_02455; phosphoribosylformylglycinamidine synthase subunit PurQ / glutaminase: C0216_29685.
  D-Glutamate => UDP-N-acetylmuramoyl-L-alanyl-D-glutamate. ATP + UDP-N-acetylmuramoyl-L-alanine + D-Glutamate <=> ADP + Orthophosphate + UDP-N-acetylmuramoyl-L-alanyl-D-glutamate (R02783, EC 6.3.2.9). Catalysed by UDP-N-acetylmuramoylalanine--D-glutamate ligase: C0216_23465.
  L-Glutamate <=> D-Glutamate (R00260, EC 5.1.1.3). Catalysed by glutamate racemase: C0216_18840.
  L-Proline <=> D-Proline (R01255, EC 5.1.1.4). Catalysed by proline racemase: C0216_08485, C0216_08490.
  LL-2,6-Diaminoheptanedioate <=> meso-2,6-Diaminoheptanedioate (R02735, EC 5.1.1.7). Catalysed by diaminopimelate epimerase: C0216_07455.
  meso-2,6-Diaminoheptanedioate => L-Lysine. meso-2,6-Diaminoheptanedioate <=> L-Lysine + CO2 (R00451, EC 4.1.1.20). Catalysed by diaminopimelate decarboxylase: lysA (C0216_05590), C0216_10120, lysA (C0216_12865), C0216_27255.
